Organism: Subdoligranulum variabile DSM 15176. Proteins placed by automatic annotation (unreviewed entries).

Member: aldose 1-epimerase (EC 5.1.3.3). Genes: SUBVAR_05941 (D1PNM0)
  alpha-D-glucose = beta-D-glucose [RHEA:10264]

Pathway: hexose metabolism (carbohydrate metabolism) in Subdoligranulum variabile DSM 15176.
